# alpha-Linolenic acid metabolism - Mycobacteroides immunogenum
KEGG pathway miz00592
Organism: Mycobacteroides immunogenum (Prokaryotes > Bacteria > Actinomycetota > Mycobacteroides)
The steps and any description are KEGG's general ones. This genome's genes are matched to them by orthology.
Class: Metabolism > Lipid metabolism

## Reactions
  OPC8-CoA => trans-2-Enoyl-OPC8-CoA. OPC8-CoA + FAD <=> trans-2-Enoyl-OPC8-CoA + FADH2 (R07888, EC 1.3.3.6). Catalysed by acyl-CoA oxidase: BAB75_20405.
  3-Oxo-OPC8-CoA => OPC6-CoA. OPC6-CoA + Acetyl-CoA <=> CoA + 3-Oxo-OPC8-CoA (R07891, EC 2.3.1.16). Catalysed by acetyl-CoA acyltransferase: BAB75_02415, BAB75_03615, BAB75_03680, BAB75_05340, BAB75_10050, BAB75_18875.
  OPC6-CoA => trans-2-Enoyl-OPC6-CoA. OPC6-CoA + FAD <=> trans-2-Enoyl-OPC6-CoA + FADH2 (R07892, EC 1.3.3.6). Catalysed by acyl-CoA oxidase: BAB75_20405.
  3-Oxo-OPC6-CoA => OPC4-CoA. OPC4-CoA + Acetyl-CoA <=> CoA + 3-Oxo-OPC6-CoA (R07895, EC 2.3.1.16). Catalysed by acetyl-CoA acyltransferase: BAB75_02415, BAB75_03615, BAB75_03680, BAB75_05340, BAB75_10050, BAB75_18875.
  OPC4-CoA => trans-2-Enoyl-OPC4-CoA. OPC4-CoA + FAD <=> trans-2-Enoyl-OPC4-CoA + FADH2 (R07896, EC 1.3.3.6). Catalysed by acyl-CoA oxidase: BAB75_20405.
  3-Oxo-OPC4-CoA => (+)-7-Isojasmonic acid CoA. (+)-7-Isojasmonic acid CoA + Acetyl-CoA <=> CoA + 3-Oxo-OPC4-CoA (R07899, EC 2.3.1.16). Catalysed by acetyl-CoA acyltransferase: BAB75_02415, BAB75_03615, BAB75_03680, BAB75_05340, BAB75_10050, BAB75_18875.
